# Phytohormone action > gibberellin > modification and degradation > gibberellin modification enzyme (ELA)

Organism: Hordeum vulgare
Source: MapMan bin assignment (PLAZA 5.0)

Genes assigned to this bin (6):
Horvu_MOREX_1H01G443300 Horvu_MOREX_2H01G114800 Horvu_MOREX_4H01G156900 Horvu_MOREX_4H01G272900 Horvu_MOREX_5H01G252400 Horvu_MOREX_5H01G252600

Identifier: 11.6.3.1
Parent bin: Phytohormone action > gibberellin > modification and degradation
